Pathway: Homologous recombination - Limosilactobacillus oris
KEGG pathway lor03440
Organism: Limosilactobacillus oris (Prokaryotes > Bacteria > Bacilli > Limosilactobacillus)
Derived from the reference map by orthology, which does not show that the pathway is active here.
Class: Genetic Information Processing > Replication and repair

Genes
AYI71_05795: single-stranded-DNA-specific exonuclease RecJ [K07462; EC 3.1.-.-]
AYI71_04730: single-stranded DNA-binding protein [K03111]
AYI71_05625: hypothetical protein [K03111]
AYI71_09400: single-stranded DNA-binding protein [K03111]
AYI71_04750: DNA replication/repair protein RecF [K03629]
AYI71_09420: DNA replication/repair protein RecF [K03629]
AYI71_01295: DNA repair protein RecO [K03584]
AYI71_14660: DNA repair protein RecO [K03584]
AYI71_04425: recombination protein RecR [K06187]
AYI71_07820: recombination protein RecR [K06187]
AYI71_06755: DNA recombination/repair protein RecA [K03553]
AYI71_12325: DNA polymerase I [K02335; EC 2.7.7.7]
AYI71_06735: Holliday junction ATP-dependent DNA helicase RuvA [K03550]
AYI71_06730: Holliday junction DNA helicase RuvB [K03551; EC 5.6.2.4]
AYI71_01380: ATP-dependent DNA helicase RecG [K03655; EC 5.6.2.4]
AYI71_12730: ATP-dependent DNA helicase RecG [K03655; EC 5.6.2.4]
AYI71_03420: exodeoxyribonuclease V subunit alpha [K03581; EC 3.1.11.5]
AYI71_05970: exodeoxyribonuclease V subunit alpha [K03581; EC 3.1.11.5]
dnaE (AYI71_14555): DNA polymerase III subunit alpha [K02337; EC 2.7.7.7]
polC (AYI71_05340): PolC-type DNA polymerase III [K03763; EC 2.7.7.7]
AYI71_04760: DNA polymerase III subunit beta [K02338; EC 2.7.7.7]
AYI71_09430: DNA polymerase III subunit beta [K02338; EC 2.7.7.7]
AYI71_04435: DNA polymerase III subunit gamma/tau [K02343; EC 2.7.7.7]
AYI71_07830: DNA polymerase III subunit gamma/tau [K02343; EC 2.7.7.7]
AYI71_04240: DNA polymerase III subunit delta [K02340; EC 2.7.7.7]
AYI71_05880: DNA polymerase III subunit delta [K02340; EC 2.7.7.7]
AYI71_04405: DNA polymerase III subunit delta' [K02341; EC 2.7.7.7]
AYI71_07800: DNA polymerase III subunit delta' [K02341; EC 2.7.7.7]
AYI71_07285: exonuclease [K02342; EC 2.7.7.7]
AYI71_12675: primosomal protein N' [K04066; EC 5.6.2.4]
